CTP biosynthesis via de novo pathway in Mycolicibacterium pulveris

Class: Pyrimidine metabolism. Proteins placed by automatic annotation (unreviewed entries).

Sub-pathway: UDP from UMP (UMPK route)
Step 1 of 1: UMP kinase (EC 2.7.4.22). Genes: pyrH (MPUL_03170, A0A7I7UEQ5)
  UMP + ATP = UDP + ADP [RHEA:24400]

Sub-pathway: CTP from UDP
Step 2 of 2: CTP synthase (glutamine hydrolyzing) (EC 6.3.4.2). Genes: pyrG (MPUL_48620, A0A7I7UQC9)
  UTP + L-glutamine + ATP + H2O = CTP + L-glutamate + ADP + phosphate + 2 H(+) [RHEA:26426]
  L-glutamine + H2O = L-glutamate + NH4(+) [RHEA:15889]
  UTP + NH4(+) + ATP = CTP + ADP + phosphate + 2 H(+) [RHEA:16597]
